# Pyruvate metabolism - Gimesia benthica
KEGG pathway gim00620
Organism: Gimesia benthica (Prokaryotes > Bacteria > Planctomycetota > Gimesia)
Derived from the reference map by orthology, which does not show that the pathway is active here.
Class: Metabolism > Carbohydrate metabolism

## Pyruvate oxidation, pyruvate => acetyl-CoA (module M00307, complete in this genome)
(1) Pyruvate + Thiamin diphosphate => 2-(alpha-Hydroxyethyl)thiamine diphosphate. Pyruvate + Thiamin diphosphate <=> 2-(alpha-Hydroxyethyl)thiamine diphosphate + CO2 (R00014, EC 1.2.4.1). Catalysed by pyruvate dehydrogenase E1 component: aceE (F1728_28320).
(2) 2-(alpha-Hydroxyethyl)thiamine diphosphate + Enzyme N6-(lipoyl)lysine <=> [Dihydrolipoyllysine-residue acetyltransferase] S-acetyldihydrolipoyllysine + Thiamin diphosphate (R03270, EC 1.2.4.1). Catalysed by pyruvate dehydrogenase E1 component: aceE.
(3) [Dihydrolipoyllysine-residue acetyltransferase] S-acetyldihydrolipoyllysine <=> Acetyl-CoA + Enzyme N6-(dihydrolipoyl)lysine. Acetyl-CoA + Enzyme N6-(dihydrolipoyl)lysine <=> CoA + [Dihydrolipoyllysine-residue acetyltransferase] S-acetyldihydrolipoyllysine (R02569, EC 2.3.1.12). Catalysed by pyruvate dehydrogenase E2 component (dihydrolipoyllysine-residue acetyltransferase): F1728_28315.
- Alternative to steps 1-3: Pyruvate => Acetyl-CoA. Pyruvate + CoA + NAD+ <=> Acetyl-CoA + CO2 + NADH + H+ (R00209, EC 1.2.1.104). Catalysed by pyruvate dehydrogenase E1 component: aceE; dihydrolipoyl dehydrogenase: lpdA (F1728_22600), lpdA (F1728_28310); pyruvate dehydrogenase E2 component (dihydrolipoyllysine-residue acetyltransferase): F1728_28315. Alternatively: 2 Reduced ferredoxin + Acetyl-CoA + CO2 + 2 H+ <=> 2 Oxidized ferredoxin + Pyruvate + CoA (R01196, EC 1.2.7.11). Catalysed by 2-oxoglutarate/2-oxoacid ferredoxin oxidoreductase subunit alpha: F1728_17620; 2-oxoglutarate/2-oxoacid ferredoxin oxidoreductase subunit beta: F1728_17625.
(4) Enzyme N6-(dihydrolipoyl)lysine <=> Enzyme N6-(lipoyl)lysine. Enzyme N6-(dihydrolipoyl)lysine + NAD+ <=> Enzyme N6-(lipoyl)lysine + NADH + H+ (R07618, EC 1.8.1.4). Catalysed by dihydrolipoyl dehydrogenase: lpdA.

## Phosphate acetyltransferase-acetate kinase pathway, acetyl-CoA => acetate (module M00579, complete in this genome)
(1) Acetyl-CoA <=> Acetyl phosphate. Acetyl-CoA + Orthophosphate <=> CoA + Acetyl phosphate (R00230, EC 2.3.1.8). Catalysed by putative phosphotransacetylase: F1728_18190.
(2) Acetyl phosphate <=> Acetate. ATP + Acetate <=> ADP + Acetyl phosphate (R00315, EC 2.7.2.1). Catalysed by acetate kinase: F1728_27605, F1728_18205, F1728_04630.

## CAM (Crassulacean acid metabolism), dark (module M00168, complete in this genome)
(1) Phosphoenolpyruvate + CO2 => Oxaloacetate. Orthophosphate + Oxaloacetate <=> H2O + Phosphoenolpyruvate + CO2 (R00345, EC 4.1.1.31). Catalysed by phosphoenolpyruvate carboxylase: F1728_04970.
(2) Oxaloacetate <=> (S)-Malate. (S)-Malate + NAD+ <=> Oxaloacetate + NADH + H+ (R00342, EC 1.1.1.37). Catalysed by malate dehydrogenase: F1728_28295.

## Further reactions
- Pyruvate <=> Phosphoenolpyruvate. ATP + Pyruvate + Orthophosphate <=> AMP + Phosphoenolpyruvate + Diphosphate (R00206, EC 2.7.9.1). Catalysed by pyruvate, orthophosphate dikinase: F1728_08975.
- Pyruvate <=> Phosphoenolpyruvate. ATP + Pyruvate + H2O <=> AMP + Phosphoenolpyruvate + Orthophosphate (R00199, EC 2.7.9.2). Catalysed by pyruvate, water dikinase: ppsA (F1728_26665), F1728_02530.
- Phosphoenolpyruvate => Pyruvate. ATP + Pyruvate <=> ADP + Phosphoenolpyruvate (R00200, EC 2.7.1.40). Catalysed by pyruvate kinase: pyk (F1728_14655).
- Acetyl phosphate => Acetate. Acetyl phosphate + H2O <=> Acetate + Orthophosphate (R00317, EC 3.6.1.7). Catalysed by acylphosphatase: F1728_26180.
- Acetate <=> Acetyl adenylate. ATP + Acetate <=> Diphosphate + Acetyl adenylate (R00316, EC 6.2.1.1). Catalysed by acetyl-CoA synthetase: F1728_28125, acs (F1728_13310).
- Acetyl adenylate <=> Acetyl-CoA. Acetyl adenylate + CoA <=> AMP + Acetyl-CoA (R00236, EC 6.2.1.1). Catalysed by acetyl-CoA synthetase: F1728_28125, acs.
- Acetyl-CoA => Acetoacetyl-CoA. 2 Acetyl-CoA <=> CoA + Acetoacetyl-CoA (R00238, EC 2.3.1.9). Catalysed by acetyl-CoA C-acetyltransferase: F1728_28130.
- (S)-Malate <=> Pyruvate. (S)-Malate + NAD+ <=> Pyruvate + CO2 + NADH + H+ (R00214, EC 1.1.1.38). Catalysed by malate dehydrogenase (oxaloacetate-decarboxylating): F1728_18570.
- Pyruvate => Oxaloacetate. ATP + Pyruvate + HCO3- <=> ADP + Orthophosphate + Oxaloacetate (R00344, EC 6.4.1.1). Catalysed by pyruvate carboxylase: F1728_21610.
- Pyruvate => Acetate. Pyruvate + Ubiquinone + H2O <=> Acetate + Ubiquinol + CO2 (R03145, EC 1.2.5.1). Catalysed by pyruvate dehydrogenase (quinone): F1728_05720.
- Acetyl-CoA => Malonyl-CoA. ATP + Acetyl-CoA + HCO3- <=> ADP + Orthophosphate + Malonyl-CoA (R00742, EC 6.4.1.2). Catalysed by acetyl-CoA carboxylase, biotin carboxylase subunit: accC (F1728_12385); acetyl-CoA carboxylase carboxyl transferase subunit alpha: F1728_03530; acetyl-CoA carboxylase biotin carboxyl carrier protein: accB (F1728_12390).
- Acetyl-CoA => alpha-Isopropylmalate. alpha-Isopropylmalate + CoA <=> Acetyl-CoA + 3-Methyl-2-oxobutanoic acid + H2O (R01213, EC 2.3.3.13). Catalysed by 2-isopropylmalate synthase: F1728_26075, F1728_27905, F1728_03960.
- (R)-Lactate <=> Pyruvate. (R)-Lactate + NAD+ <=> Pyruvate + NADH + H+ (R00704, EC 1.1.1.28). Catalysed by D-lactate dehydrogenase: F1728_10750.
- Oxaloacetate <=> Phosphoenolpyruvate. ATP + Oxaloacetate <=> ADP + Phosphoenolpyruvate + CO2 (R00341, EC 4.1.1.49). Catalysed by phosphoenolpyruvate carboxykinase (ATP): pckA (F1728_04050).
- Phosphoenolpyruvate => Pyruvate. Nucleoside triphosphate + Pyruvate <=> NDP + Phosphoenolpyruvate (R02320, EC 2.7.1.40). Catalysed by pyruvate kinase: pyk.
- Oxaloacetate <=> Phosphoenolpyruvate. Diphosphate + Oxaloacetate <=> Orthophosphate + Phosphoenolpyruvate + CO2 (R00346, EC 4.1.1.38). Catalysed by phosphoenolpyruvate carboxykinase (diphosphate): F1728_30220.
- (S)-Malate <=> Fumarate. (S)-Malate <=> Fumarate + H2O (R01082, EC 4.2.1.2). Catalysed by fumarate hydratase, class II: F1728_12925.
- (S)-Lactate => Pyruvate. (S)-Lactate + 2 Ferricytochrome c <=> Pyruvate + 2 Ferrocytochrome c + 2 H+ (R00196, EC 1.1.2.3). Catalysed by L-lactate dehydrogenase (cytochrome): F1728_04930.
- (S)-Lactate <=> Pyruvate. (S)-Lactate + NAD+ <=> Pyruvate + NADH + H+ (R00703, EC 1.1.1.27). Catalysed by L-lactate dehydrogenase: F1728_18250.
- Acetaldehyde <=> Acetate. Acetaldehyde + NAD+ + H2O <=> Acetate + NADH + H+ (R00710, EC 1.2.1.3). Catalysed by aldehyde dehydrogenase (NAD+): F1728_26480, F1728_30185.
- (R)-S-Lactoylglutathione => (R)-Lactate. (R)-S-Lactoylglutathione + H2O <=> Glutathione + (R)-Lactate (R01736, EC 3.1.2.6). Catalysed by hydroxyacylglutathione hydrolase: F1728_20615, F1728_30345, F1728_17235, F1728_11255.
- (R)-S-Lactoylglutathione <=> Methylglyoxal. (R)-S-Lactoylglutathione <=> Glutathione + Methylglyoxal (R02530, EC 4.4.1.5). Catalysed by lactoylglutathione lyase: F1728_16800.

## Compounds on the reference map, across all species
Pyruvate; Acetyl-CoA; Acetate; Oxaloacetate; Succinate; Formate; Thiamin diphosphate; Phosphoenolpyruvate; Malonyl-CoA; Acetaldehyde; Fumarate; (S)-Malate; (S)-Lactate; Acetyl phosphate; (R)-Lactate; Acetoacetyl-CoA; (S)-Lactaldehyde; Ethanol; Methylglyoxal; (R)-Lactaldehyde; (R)-2-Hydroxybutane-1,2,4-tricarboxylate; (R)-2-Ethylmalate; alpha-Isopropylmalate; Acetylenedicarboxylate; (R)-S-Lactoylglutathione; 2-Hydroxyethylenedicarboxylate; 2-(alpha-Hydroxyethyl)thiamine diphosphate; Acetyl adenylate; 2-Propylmalate; Enzyme N6-(lipoyl)lysine; Enzyme N6-(dihydrolipoyl)lysine; [Dihydrolipoyllysine-residue acetyltransferase] S-acetyldihydrolipoyllysine

## Modules complete in this genome
- Phosphate acetyltransferase-acetate kinase pathway, acetyl-CoA => acetate (M00579)
- CAM (Crassulacean acid metabolism), dark (M00168)
- Pyruvate oxidation, pyruvate => acetyl-CoA (M00307)

## Related pathways
- Glycolysis / Gluconeogenesis; Citrate cycle (TCA cycle); Fatty acid biosynthesis; Alanine, aspartate and glutamate metabolism; Glycine, serine and threonine metabolism; Valine, leucine and isoleucine biosynthesis; Lysine biosynthesis; Glyoxylate and dicarboxylate metabolism; Propanoate metabolism; Butanoate metabolism; Nicotinate and nicotinamide metabolism
